A KEGG organism pathway
Organism: Methylovirgula sp. HY1 (Prokaryotes > Bacteria > Alphaproteobacteria > Methylovirgula)
The steps and any description are KEGG's general ones. This genome's genes are matched to them by orthology.
Only part of this genome's gene assignments is listed here.

## Genes
- ldc (MHY1_02806): ornithine decarboxylase [K01581; EC 4.1.1.17]

Name of this pathway: Efferocytosis - Methylovirgula sp. HY1
KEGG pathway mehy04148
Class: Cellular Processes > Transport and catabolism
